AMP biosynthesis via de novo pathway in Saccharomonospora xinjiangensis XJ-54

Class: Purine metabolism. Proteins placed by automatic annotation (unreviewed entries).

Sub-pathway: AMP from IMP
Step 1 of 2: adenylosuccinate synthase (EC 6.3.4.4). Genes: purA (SacxiDRAFT_2238, I0V2W5)
  IMP + L-aspartate + GTP = N(6)-(1,2-dicarboxyethyl)-AMP + GDP + phosphate + 2 H(+) [RHEA:15753]
Step 2 of 2: adenylosuccinate lyase (EC 4.3.2.2). Genes: SacxiDRAFT_2253 (I0V2Y0)
  N(6)-(1,2-dicarboxyethyl)-AMP = fumarate + AMP [RHEA:16853]
  (2S)-2-[5-amino-1-(5-phospho-beta-D-ribosyl)imidazole-4-carboxamido]succinate = 5-amino-1-(5-phospho-beta-D-ribosyl)imidazole-4-carboxamide + fumarate [RHEA:23920]
